MapMan bin: Cellular respiration > glycolysis > cytosolic glycolysis > phosphoglycerate kinase
Species: Erigeron canadensis
Database: MapMan bin assignment (PLAZA 5.0)
Identifier: 2.1.1.5
Parent bin: Cellular respiration > glycolysis > cytosolic glycolysis

Genes assigned to this bin (1):
- ECA236G3108
